Chloroalkane and chloroalkene degradation in unclassified Lachnospiraceae (metagenomic species pangenome msp_1656)
Subsystem of Gut microbiome atlas model msp_1656, a genome-scale metabolic model of unclassified Lachnospiraceae (metagenomic species pangenome msp_1656). It holds 5 reactions.
The model file names no subsystems; reactions are grouped by the subsystem or pathway that their identifiers have in BiGG, VMH, KEGG or MetaCyc, so a group may be only a fragment of its pathway.

1. Chloroacetaldehyde:NAD+ oxidoreductase (rxn03598), EC 1.2.1.3
   H2O + NAD + 2-Chloroethanal => NADH + 2 H+ + Chloroacetic acid  (cytosol)

2. trans-3-Chloro-2-propene-1-ol:NAD+ oxidoreductase (rxn14054), EC 1.1.1.1
   NAD + trans-3-Chloro-2-propene-1-ol <=> NADH + H+ + 3-Chloroallyl aldehyde  (cytosol)

3. rxn03552, EC 1.2.1.3
   H2O + 3-Chloroallyl aldehyde => 3 H+ + trans-3-Chloroacrylic acid  (cytosol)

4. cis-3-Chloro-2-propene-1-ol:NAD+ oxidoreductase (rxn14089), EC 1.1.1.1
   NAD + cis-3-Chloro-2-propene-1-ol <=> NADH + H+ + cis-3-Chloroallyl aldehyde  (cytosol)

5. rxn06890, EC 1.2.1.3
   H2O + cis-3-Chloroallyl aldehyde => 3 H+ + cis-3-Chloroacrylic acid  (cytosol)